Organism: Methylococcus capsulatus Bath, genome GCF_000008325.1 (Gammaproteobacteria); 6 of 11 orthologous groups of one pathway present.

- ThiC, 4-amino-2-methyl-5-hydroxymethylpyrimidine (HMP) synthase ThiC (COG0422; EC 4.1.99.17): MCA_RS13260 (WP_187148267.1, 616 aa)
  5-amino-1-(5-phospho-beta-D-ribosyl)imidazole + S-adenosyl-L-methionine = 4-amino-2-methyl-5-(phosphooxymethyl)pyrimidine + CO + 5'-deoxyadenosine + formate + L-methionine + 3 H(+)
- ThiD, Hydroxymethylpyrimidine/phosphomethylpyrimidine kinase (COG0351; EC 2.7.1.49;EC 2.7.4.7): MCA_RS03125 (WP_041360748.1, 267 aa)
  4-amino-5-hydroxymethyl-2-methylpyrimidine + ATP = 4-amino-2-methyl-5-(phosphooxymethyl)pyrimidine + ADP + H(+); 4-amino-2-methyl-5-(phosphooxymethyl)pyrimidine + ATP = 4-amino-2-methyl-5-(diphosphooxymethyl)pyrimidine + ADP
- ThiS, Sulfur carrier protein ThiS (COG2104): MCA_RS05300 (WP_010960377.1, 326 aa)
- ThiE, Thiamine monophosphate synthase (COG0352; EC 2.5.1.3): MCA_RS08260 (WP_010960936.1, 306 aa), MCA_RS14710 (WP_010962188.1, 224 aa)
  (1) 2-[(2R,5Z)-2-carboxy-4-methylthiazol-5(2H)-ylidene]ethyl phosphate + 4-amino-2-methyl-5-(diphosphooxymethyl)pyrimidine + 2 H(+) = thiamine phosphate + CO2 + diphosphate. (2) 2-(2-carboxy-4-methylthiazol-5-yl)ethyl phosphate + 4-amino-2-methyl-5-(diphosphooxymethyl)pyrimidine + 2 H(+) = thiamine phosphate + CO2 + diphosphate. (3) 4-methyl-5-(2-phosphooxyethyl)-thiazole + 4-amino-2-methyl-5-(diphosphooxymethyl)pyrimidine + H(+) = thiamine phosphate + diphosphate
- ThiG, Thiazole synthase ThiGH, ThiG subunit (COG2022; EC 2.8.1.10): MCA_RS05300 (WP_010960377.1, 326 aa)
  [ThiS sulfur-carrier protein]-C-terminal-Gly-aminoethanethioate + 2-iminoacetate + 1-deoxy-D-xylulose 5-phosphate = [ThiS sulfur-carrier protein]-C-terminal Gly-Gly + 2-[(2R,5Z)-2-carboxy-4-methylthiazol-5(2H)-ylidene]ethyl phosphate + 2 H2O + H(+)
- ThiL, Thiamine monophosphate kinase (COG0611; EC 2.7.4.16): MCA_RS08125 (WP_010960911.1, 325 aa)
  thiamine phosphate + ATP = thiamine diphosphate + ADP
Not found in this genome: ThiI (COG0301), ThiH (COG1060), ThiM (COG2145), ThiN (COG1564), ThiR (COG1992)

Pathway or system: Thiamine biosynthesis.
